DMP1
Organism: Equus caballus

Receptors in cell-cell communication lists:
CD44 (CD44 antigen): listed by ConnectomeDB2025; inferred from the human pair; PMID 11825898
ITGAV: listed by ConnectomeDB2025; inferred from the human pair; PMID 21642437
ITGB3: listed by ConnectomeDB2025; inferred from the human pair; PMID 21642437